Organism: Medicago truncatula
Source: MapMan bin assignment (PLAZA 5.0)

Aureusidin synthase (4):
Medtr2g013010, Medtr2g013030, Medtr4g036400, Medtr4g036500

MapMan bin: Secondary metabolism > phenolics > flavonoid biosynthesis > aurones
Identifier: 9.2.2.8
Parent bin: Secondary metabolism > phenolics > flavonoid biosynthesis
Child terms with annotated genes: Secondary metabolism > phenolics > flavonoid biosynthesis > aurones > aureusidin synthase (4)
